# LOC_Os12g01490 targets

Organism: Oryza sativa Japonica Group
Source: PlantRegMap

Genes with the motif in their promoter (1285):
LOC_Os02g20590, LOC_Os08g34070, LOC_Os10g37090, LOC_Os12g29940, LOC_Os09g01990, LOC_Os03g51710, LOC_Os12g18210, LOC_Os02g01820, LOC_Os06g49090, LOC_Os03g50560, LOC_Os04g25640, LOC_Os10g32260, LOC_Os02g32190, GLYI-11, LOC_Os09g36990, LOC_Os11g28340, LOC_Os11g47229, LOC_Os02g14000, LOC_Os10g33270, LOC_Os06g41560, LOC_Os10g40230, LOC_Os05g33830, LOC_Os07g28860, LOC_Os04g03280, LOC_Os04g52670,
LOC_Os06g01400, LOC_Os05g39010, LOC_Os05g44240, LOC_Os11g43890, LOC_Os09g09270, LOC_Os03g58930, LOC_Os09g27490, LOC_Os07g42180, LOC_Os05g50870, LOC_Os01g18110, LOC_Os05g02260, LOC_Os01g41800, LOC_Os08g18044, LOC_Os02g26550, LOC_Os02g52250, LOC_Os12g24080, LOC_Os07g09290, LOC_Os05g28540, LOC_Os10g27250, LOC_Os03g16120, LOC_Os02g49380, LOC_Os04g11980, LOC_Os07g17080, LOC_Os12g35290, LOC_Os02g11670,
LOC_Os08g13910, LOC_Os01g23270, LOC_Os04g08410, LOC_Os02g24632, LOC_Os06g11390, LOC_Os07g35260, LOC_Os01g68340, LOC_Os02g55380, LOC_Os11g25160, LOC_Os01g60600, LOC_Os10g38216, LOC_Os03g57370, LOC_Os02g10740, LOC_Os07g24180, LOC_Os12g43380, LOC_Os08g42030, LOC_Os01g40930, LOC_Os08g39990, LOC_Os02g16220, LOC_Os07g38110, LOC_Os09g15040, LOC_Os06g48580, LOC_Os01g13670, LOC_Os08g15280, LOC_Os06g11480,
LOC_Os10g41040, LOC_Os02g01270, LOC_Os07g35050, LOC_Os02g22290, LOC_Os04g42420, LOC_Os12g36490, LOC_Os01g72340, LOC_Os08g25650, LOC_Os08g34879, LOC_Os04g31530, LOC_Os08g18210, LOC_Os02g50500, LOC_Os03g24220, LOC_Os03g40210, LOC_Os02g51860, LOC_Os06g30610, LOC_Os08g17620, LOC_Os08g08130, LOC_Os03g12040, LOC_Os10g42820, LOC_Os02g26150, LOC_Os10g20260, LOC_Os08g38086, LOC_Os05g50260, LOC_Os02g32320,
LOC_Os04g23520, LOC_Os08g27790, LOC_Os05g37880, LOC_Os04g32540, LOC_Os02g32740, LOC_Os12g32900, LOC_Os07g17470, LOC_Os02g06660, LOC_Os05g20030, ChrUn.fgenesh.gene.41, LOC_Os03g62790, LOC_Os04g04010, LOC_Os02g48090, LOC_Os11g13410, LOC_Os07g33680, LOC_Os09g08254, LOC_Os03g25580, LOC_Os10g41970, LOC_Os07g22720, LOC_Os07g15330, LOC_Os07g33670, LOC_Os10g25000, LOC_Os02g39410, LOC_Os12g43550, LOC_Os05g16250,
LOC_Os01g37832, LOC_Os12g35550, LOC_Os02g52270, LOC_Os06g20820, LOC_Os03g25460, LOC_Os12g41730, LOC_Os04g25360, LOC_Os09g36860, LOC_Os11g11630, LOC_Os06g35080, LOC_Os03g63140, LOC_Os03g31440, LOC_Os03g53990, LOC_Os07g14220, LOC_Os03g58560, LOC_Os06g47520, LOC_Os03g14530, LOC_Os12g33010, LOC_Os11g30960, LOC_Os11g47448, LOC_Os02g25070, LOC_Os04g54180, LOC_Os02g39070, LOC_Os12g26140, LOC_Os08g39820,
LOC_Os05g05510, LOC_Os11g27880, LOC_Os12g11610, LOC_Os11g32570, LOC_Os02g27340, LOC_Os08g11680, LOC_Os07g34589, LOC_Os09g19930, LOC_Os01g21880, LOC_Os04g32470, LOC_Os07g41790, LOC_Os12g17530, LOC_Os10g40510, LOC_Os06g39300, LOC_Os11g06050, LOC_Os10g02330, LOC_Os08g26790, LOC_Os01g04930, LOC_Os02g03450, LOC_Os07g49370, LOC_Os11g32310, LOC_Os07g41410, LOC_Os12g40400, LOC_Os05g36310, LOC_Os07g32830,
LOC_Os06g41190, LOC_Os08g17450, LOC_Os07g06980, LOC_Os01g49420, LOC_Os04g49580, LOC_Os04g35060, LOC_Os07g37890, LOC_Os01g21740, LOC_Os07g31070, LOC_Os07g44800, LOC_Os03g04450, LOC_Os06g18164, LOC_Os08g35350, LOC_Os11g35590, LOC_Os11g36005, LOC_Os04g25490, LOC_Os09g02910, LOC_Os08g26520, LOC_Os01g62520, LOC_Os11g05550, LOC_Os04g28630, LOC_Os04g45960, LOC_Os12g09510, LOC_Os11g07225, LOC_Os12g42600,
LOC_Os10g28070, LOC_Os02g52920, LOC_Os04g35270, LOC_Os03g05240, LOC_Os05g01490, LOC_Os12g42370, LOC_Os08g29660, LOC_Os06g04450, LOC_Os02g55670, LOC_Os11g37970, LOC_Os02g36300, LOC_Os05g31410, LOC_Os10g30000, LOC_Os04g27090, LOC_Os09g27940, LOC_Os10g24870, LOC_Os03g45744, LOC_Os03g11130, LOC_Os08g18810, LOC_Os06g30910, LOC_Os12g17470, LOC_Os12g13750, LOC_Os01g72820, LOC_Os08g07100, LOC_Os01g56180,
LOC_Os01g25060, LOC_Os02g18130, LOC_Os08g24980, LOC_Os09g27160, NINJA2, LOC_Os08g32520, LOC_Os04g34170, LOC_Os08g09970, LOC_Os03g25930, LOC_Os04g03230, LOC_Os02g17730, LOC_Os01g52530, LOC_Os02g50890, LOC_Os09g01670, LOC_Os01g50580, LOC_Os01g02570, LOC_Os03g30010, LOC_Os04g45780, LOC_Os05g43180, LOC_Os01g48210, LOC_Os04g21830, LOC_Os02g52490, LOC_Os01g70590, LOC_Os07g20300, LOC_Os02g29020,
LOC_Os03g58580, LOC_Os12g06800, LOC_Os09g32890, LOC_Os04g08350, LOC_Os05g05740, LOC_Os06g16930, LOC_Os02g14260, LOC_Os05g18790, LOC_Os01g50770, LOC_Os03g17960, LOC_Os01g25990, LOC_Os03g63240, LOC_Os04g32440, LOC_Os01g35950, LOC_Os07g27040, LOC_Os02g43680, LOC_Os04g17490, LOC_Os03g53640, LOC_Os12g42110, LOC_Os11g47600, LOC_Os06g05180, LOC_Os07g39460, LOC_Os11g02180, LOC_Os08g01120, LOC_Os06g51240,
LOC_Os12g26080, LOC_Os07g37050, LOC_Os06g45410, LOC_Os03g55740, LOC_Os02g46940, LOC_Os12g07520, LOC_Os02g03575, LOC_Os01g56260, LOC_Os06g08850, LOC_Os06g20500, LOC_Os10g40570, LOC_Os01g09206, LOC_Os02g46490, LOC_Os04g23930, LOC_Os04g13130, LOC_Os08g30360, LOC_Os04g47610, LOC_Os06g12110, LOC_Os12g10200, LOC_Os08g28670, LOC_Os10g40190, LOC_Os02g20900, LOC_Os04g08150, LOC_Os11g45030, LOC_Os10g09150,
LOC_Os02g28670, LOC_Os01g56630, LOC_Os01g15810, LOC_Os02g56565, LOC_Os04g30700, LOC_Os05g41590, LOC_Os06g11240, LOC_Os06g39912, LOC_Os08g17430, LOC_Os04g51794, LOC_Os12g40270, LOC_Os09g13260, LOC_Os12g01120, LOC_Os01g12610, LOC_Os12g43960, LOC_Os06g21850, LOC_Os08g27260, LOC_Os06g35300, LOC_Os12g29170, LOC_Os08g39280, LOC_Os08g31370, LOC_Os03g48360, LOC_Os12g23340, LOC_Os01g39860, LOC_Os01g38970,
LOC_Os12g18450, LOC_Os06g34930, LOC_Os04g39330, LOC_Os11g08380, LOC_Os11g27910, LOC_Os03g12370, LOC_Os12g11630, LOC_Os05g33750, LOC_Os05g40370, LOC_Os03g48364, LOC_Os09g24790, LOC_Os04g46760, LOC_Os08g30790, LOC_Os01g72540, LOC_Os08g17500, LOC_Os07g24090, LOC_Os03g22130, LOC_Os07g32230, LOC_Os05g12320, LOC_Os02g10220, LOC_Os11g32430, LOC_Os10g08540, LOC_Os07g11490, LOC_Os02g17810, LOC_Os04g19750,
LOC_Os11g42500, LOC_Os03g44130, LOC_Os08g31840, LOC_Os07g35660, LOC_Os07g28870, LOC_Os01g60900, LOC_Os09g14150, LOC_Os11g26630, LOC_Os09g14400, LOC_Os10g30370, LOC_Os04g08630, LOC_Os04g14840, LOC_Os07g35760, LOC_Os06g04520, LOC_Os01g41120, LOC_Os04g54150, LOC_Os07g18680, LOC_Os12g34058, LOC_Os01g55870, LOC_Os10g32405, LOC_Os03g60639, LOC_Os06g50840, LOC_Os09g23520, LOC_Os01g73900, LOC_Os03g31839,
LOC_Os05g15090, LOC_Os01g56680, LOC_Os10g02480, LOC_Os11g08050, LOC_Os01g62070, LOC_Os10g06610, LOC_Os07g02760, LOC_Os08g33330, LOC_Os05g37680, LOC_Os02g24614, LOC_Os03g22655, LOC_Os11g27170, LOC_Os12g13960, LOC_Os09g13830, LOC_Os04g44950, LOC_Os01g44140, LOC_Os01g06990, LOC_Os10g29650, LOC_Os11g20790, LOC_Os04g05510, LOC_Os11g39150, LOC_Os06g19430, LOC_Os06g28930, LOC_Os07g07260, LOC_Os04g22090,
LOC_Os06g06130, LOC_Os11g11720, LOC_Os02g03990, LOC_Os07g34964, LOC_Os07g14040, LOC_Os11g39630, LOC_Os04g20430, LOC_Os06g25970, LOC_Os04g03530, LOC_Os04g04430, LOC_Os03g63430, LOC_Os03g59280, LOC_Os11g37660, LOC_Os12g02680, LOC_Os05g48810, LOC_Os11g13580, LOC_Os05g32000, LOC_Os06g05870, LOC_Os01g17120, LOC_Os08g26480, LOC_Os01g53660, LOC_Os05g19954, LOC_Os03g42530, LOC_Os05g28200, LOC_Os01g15300,
LOC_Os11g29770, LOC_Os08g12910, LOC_Os02g34980, LOC_Os01g33360, LOC_Os12g40010, LOC_Os02g50430, LOC_Os06g37600, LOC_Os08g28180, LOC_Os10g34430, LOC_Os10g41692, LOC_Os01g65480, LOC_Os07g11220, LOC_Os08g32590, LOC_Os02g50730, LOC_Os07g13534, LOC_Os10g21450, LOC_Os07g07230, LOC_Os07g15450, LOC_Os01g18160, LOC_Os08g18720, LOC_Os08g17390, ChrUn.fgenesh.gene.62, LOC_Os11g42770, LOC_Os04g15760, LOC_Os05g40880,
LOC_Os01g57990, LOC_Os04g46430, LOC_Os11g11110, LOC_Os02g19210, LOC_Os02g39860, LOC_Os04g37920, LOC_Os11g36010, LOC_Os09g02600, LOC_Os08g18820, LOC_Os02g34550, LOC_Os11g36340, LOC_Os06g47180, LOC_Os07g13980, LOC_Os07g43250, LOC_Os06g35260, LOC_Os02g34710, LOC_Os05g06940, LOC_Os04g02890, LOC_Os12g07060, LOC_Os11g06480, LOC_Os02g17440, LOC_Os05g28460, LOC_Os11g20650, LOC_Os09g10870, LOC_Os07g06990,
LOC_Os03g33790, LOC_Os02g22370, LOC_Os09g12490, LOC_Os05g47940, LOC_Os03g26720, LOC_Os08g39750, LOC_Os06g20570, LOC_Os02g06200, LOC_Os09g32060, LOC_Os12g42430, LOC_Os02g24330, LOC_Os06g49970, LOC_Os04g16736, LOC_Os02g58170, LOC_Os11g25970, LOC_Os04g53440, LOC_Os04g38690, LOC_Os03g62010, LOC_Os12g26580, LOC_Os07g14010, LOC_Os01g21700, LOC_Os06g16970, LOC_Os12g39900, LOC_Os07g42570, LOC_Os04g56600,
LOC_Os01g07050, LOC_Os02g40810, LOC_Os08g09720, LOC_Os09g14610, LOC_Os05g08550, LOC_Os11g27400, LOC_Os12g02080, LOC_Os12g32400, LOC_Os03g10340, LOC_Os12g11000, LOC_Os01g63180, LOC_Os04g14220, LOC_Os05g45010, LOC_Os10g41300, LOC_Os03g60750, LOC_Os02g02860, LOC_Os01g41630, LOC_Os06g12040, LOC_Os01g03170, LOC_Os06g26160, LOC_Os06g05190, LOC_Os07g46060, LOC_Os04g50010, LOC_Os01g23430, LOC_Os05g48489,
LOC_Os01g55320, LOC_Os03g58040, LOC_Os07g14100, LOC_Os10g02500, LOC_Os03g59146, LOC_Os11g11010, LOC_Os09g03870, LOC_Os05g01910, LOC_Os06g48340, LOC_Os03g38190, LOC_Os02g33030, LOC_Os12g17830, LOC_Os12g24210, LOC_Os09g23725, LOC_Os06g36910, LOC_Os01g03480, LOC_Os09g38740, LOC_Os09g10780, LOC_Os08g38700, LOC_Os08g03330, LOC_Os12g40970, LOC_Os10g06510, LOC_Os03g05670, LOC_Os02g53610, LOC_Os11g03190,
LOC_Os05g10800, LOC_Os12g29500, LOC_Os03g45528, LOC_Os02g42670, LOC_Os01g44360, LOC_Os12g02060, LOC_Os03g27550, LOC_Os01g27270, LOC_Os05g38040, LOC_Os03g26220, LOC_Os03g60810, LOC_Os06g14020, LOC_Os03g10620, LOC_Os08g44770, LOC_Os07g04170, LOC_Os04g53360, LOC_Os04g15765, LOC_Os01g64130, LOC_Os12g43270, LOC_Os11g42890, LOC_Os10g03200, LOC_Os01g28989, LOC_Os12g03060, LOC_Os03g43990, LOC_Os06g34100,
LOC_Os08g02280, LOC_Os10g08640, LOC_Os06g05690, LOC_Os10g32444, LOC_Os06g05359, LOC_Os04g29550, LOC_Os11g02100, LOC_Os08g43750, LOC_Os02g16230, LOC_Os02g37000, LOC_Os09g08010, LOC_Os03g52340, LOC_Os01g04560, LOC_Os08g24830, LOC_Os04g16874, LOC_Os01g32250, LOC_Os08g26360, LOC_Os09g33820, LOC_Os08g03002, LOC_Os02g57305, LOC_Os11g12200, LOC_Os03g28040, LOC_Os04g58020, LOC_Os07g07760, LOC_Os02g31950,
LOC_Os08g13590, LOC_Os01g25240, LOC_Os09g23450, LOC_Os06g34910, LOC_Os07g29620, LOC_Os02g55500, LOC_Os04g32030, LOC_Os08g29350, LOC_Os09g33850, LOC_Os11g15490, LOC_Os05g18750, LOC_Os11g43710, LOC_Os12g14190, LOC_Os02g33610, LOC_Os08g18800, LOC_Os11g29350, LOC_Os06g49760, LOC_Os01g21800, LOC_Os02g39540, LOC_Os09g12320, LOC_Os08g40350, LOC_Os07g33240, LOC_Os03g50550, LOC_Os05g50950, LOC_Os03g16640,
LOC_Os07g43240, LOC_Os07g47000, LOC_Os02g24636, LOC_Os03g57530, LOC_Os01g47256, LOC_Os08g11599, LOC_Os08g31200, LOC_Os01g06980, LOC_Os03g39224, LOC_Os02g15870, LOC_Os11g35410, LOC_Os01g02540, LOC_Os02g50320, LOC_Os09g30050, LOC_Os02g12970, LOC_Os09g23120, LOC_Os05g28470, LOC_Os10g03610, LOC_Os03g26791, LOC_Os08g43380, LOC_Os02g42380, LOC_Os02g04915, LOC_Os01g15610, LOC_Os04g14580, LOC_Os06g03240,
LOC_Os04g23030, LOC_Os01g22710, LOC_Os05g12210, LOC_Os06g10960, LOC_Os05g27580, LOC_Os02g58740, LOC_Os05g43090, LOC_Os01g24780, LOC_Os06g05160, LOC_Os01g20970, LOC_Os06g42490, LOC_Os08g27590, LOC_Os01g03490, LOC_Os12g17160, LOC_Os01g67920, LOC_Os01g25010, LOC_Os07g32990, LOC_Os09g11510, LOC_Os03g23060, LOC_Os03g07670, LOC_Os01g32080, LOC_Os05g34980, LOC_Os08g23140, LOC_Os01g09580, LOC_Os10g40806,
LOC_Os05g03010, LOC_Os12g41800, ChrSy.fgenesh.gene.78, LOC_Os04g27096, LOC_Os04g35880, LOC_Os01g05840, LOC_Os05g22260, LOC_Os04g37640, LOC_Os07g45900, LOC_Os07g40360, LOC_Os08g38000, LOC_Os02g58670, LOC_Os06g10650, LOC_Os04g32120, LOC_Os01g55440, LOC_Os12g26930, LOC_Os12g38240, LOC_Os08g34840, LOC_Os12g03920, LOC_Os03g40460, LOC_Os10g21020, LOC_Os02g43380, LOC_Os09g16000, LOC_Os02g04840, LOC_Os05g51340,
LOC_Os11g40110, LOC_Os01g58580, LOC_Os11g47220, LOC_Os05g01550, LOC_Os07g04010, LOC_Os11g14250, LOC_Os08g16070, LOC_Os05g12180, LOC_Os03g26329, LOC_Os04g02000, LOC_Os04g47810, LOC_Os05g37010, LOC_Os04g36910, LOC_Os05g51330, LOC_Os07g05050, LOC_Os08g27640, LOC_Os02g35150, LOC_Os10g38170, LOC_Os07g01560, LOC_Os07g12020, LOC_Os07g13100, LOC_Os04g25670, LOC_Os04g47906, LOC_Os02g26060, LOC_Os05g50320,
LOC_Os01g55670, LOC_Os11g42350, LOC_Os05g10830, LOC_Os08g26050, LOC_Os02g16040, LOC_Os11g36230, LOC_Os12g36120, LOC_Os02g05260, LOC_Os05g39480, LOC_Os02g15070, LOC_Os04g24450, LOC_Os07g39540, LOC_Os04g43164, LOC_Os11g35756, LOC_Os11g38470, LOC_Os02g35860, LOC_Os06g39738, LOC_Os07g12420, LOC_Os12g26590, LOC_Os12g14630, LOC_Os09g32956, LOC_Os09g30120, LOC_Os01g48110, LOC_Os03g26060, LOC_Os05g14740,
LOC_Os02g10330, LOC_Os08g12700, LOC_Os03g35380, LOC_Os06g01590, LOC_Os02g20740, LOC_Os10g23320, LOC_Os04g14420, LOC_Os08g08730, LOC_Os04g48180, LOC_Os10g21212, LOC_Os08g20982, LOC_Os03g40370, LOC_Os01g24990, LOC_Os07g40890, LOC_Os12g09350, LOC_Os09g19940, LOC_Os01g09384, LOC_Os11g09864, LOC_Os11g29260, LOC_Os10g09850, LOC_Os09g03190, LOC_Os09g10210, LOC_Os06g42420, LOC_Os04g32890, LOC_Os12g19170,
LOC_Os08g13400, LOC_Os01g22920, LOC_Os10g03890, LOC_Os03g62220, LOC_Os02g56190, LOC_Os07g46770, LOC_Os07g17300, LOC_Os05g16670, LOC_Os01g27680, LOC_Os12g42670, LOC_Os03g58970, LOC_Os08g40560, LOC_Os08g07380, LOC_Os10g08190, LOC_Os01g07010, LOC_Os02g15960, LOC_Os08g06710, LOC_Os06g47210, LOC_Os01g01770, LOC_Os12g10280, LOC_Os11g22180, LOC_Os03g41200, LOC_Os05g09660, LOC_Os05g23810, LOC_Os08g04980,
LOC_Os11g42390, LOC_Os07g37800, LOC_Os01g67420, LOC_Os10g29502, LOC_Os03g17740, LOC_Os01g20730, LOC_Os08g41880, LOC_Os10g30930, LOC_Os10g30770, LOC_Os10g43020, LOC_Os04g16728, LOC_Os11g18540, LOC_Os06g43330, LOC_Os04g12499, LOC_Os10g37020, LOC_Os08g28214, LOC_Os01g59920, LOC_Os01g24800, LOC_Os08g10010, LOC_Os10g20480, LOC_Os06g28524, LOC_Os05g04110, LOC_Os05g28860, LOC_Os10g01984, LOC_Os04g16764,
LOC_Os01g69900, LOC_Os05g43576, LOC_Os08g05700, LOC_Os03g02340, LOC_Os07g39330, LOC_Os08g20570, LOC_Os09g10890, LOC_Os04g51792, LOC_Os08g34740, LOC_Os12g38090, LOC_Os07g40620, LOC_Os07g13840, LOC_Os03g35720, LOC_Os07g14090, LOC_Os07g32340, LOC_Os09g13890, LOC_Os07g39240, LOC_Os11g47400, LOC_Os04g03270, LOC_Os08g41800, LOC_Os04g12890, LOC_Os04g21640, LOC_Os11g31770, LOC_Os02g08140, LOC_Os03g18430,
LOC_Os11g02080, LOC_Os12g10750, LOC_Os10g16400, LOC_Os11g45470, LOC_Os05g07990, LOC_Os02g20920, LOC_Os12g03470, LOC_Os06g29960, LOC_Os02g27594, LOC_Os11g27090, LOC_Os11g25060, LOC_Os02g03610, LOC_Os12g24600, LOC_Os03g10140, LOC_Os01g29469, LOC_Os03g51479, LOC_Os06g27910, LOC_Os04g36770, LOC_Os02g05199, LOC_Os08g12059, LOC_Os05g25400, LOC_Os10g03690, LOC_Os06g33520, LOC_Os07g39350, LOC_Os05g04900,
LOC_Os04g16762, LOC_Os07g11370, LOC_Os12g26640, LOC_Os03g11010, LOC_Os08g25700, LOC_Os01g05080, LOC_Os10g07150, LOC_Os12g27460, LOC_Os03g30300, LOC_Os03g26420, LOC_Os01g72850, LOC_Os03g29750, LOC_Os06g44740, LOC_Os02g39830, LOC_Os05g20304, LOC_Os02g44920, LOC_Os04g55210, LOC_Os12g36730, LOC_Os08g42189, LOC_Os01g56300, ChrUn.fgenesh.gene.59, LOC_Os10g07606, LOC_Os11g38070, LOC_Os01g67970, LOC_Os09g35930,
LOC_Os09g39600, LOC_Os01g56060, LOC_Os04g48020, LOC_Os02g28820, LOC_Os11g29220, LOC_Os04g39510, LOC_Os12g30080, LOC_Os01g37210, LOC_Os03g50870, LOC_Os04g23120, LOC_Os04g56060, LOC_Os08g26420, LOC_Os02g13670, LOC_Os11g23160, LOC_Os03g03320, LOC_Os11g38050, LOC_Os02g34380, LOC_Os02g23824, LOC_Os01g63320, LOC_Os07g44370, LOC_Os03g12490, LOC_Os11g17280, LOC_Os01g31220, LOC_Os03g17359, LOC_Os07g28430,
LOC_Os04g25570, LOC_Os08g33630, LOC_Os07g15930, LOC_Os04g47010, LOC_Os11g47455, LOC_Os12g06620, LOC_Os05g01700, LOC_Os04g32060, LOC_Os05g24680, LOC_Os02g07624, LOC_Os08g27220, LOC_Os02g32100, LOC_Os03g10880, LOC_Os11g22480, LOC_Os10g13970, LOC_Os07g06040, LOC_Os08g16090, LOC_Os09g33830, LOC_Os09g17110, LOC_Os12g16720, LOC_Os01g49130, LOC_Os11g28060, LOC_Os01g62350, LOC_Os01g47200, LOC_Os05g23460,
LOC_Os11g43780, LOC_Os06g06940, LOC_Os08g35540, LOC_Os02g45990, LOC_Os11g47446, LOC_Os07g08510, LOC_Os02g17320, LOC_Os06g14800, LOC_Os06g13280, LOC_Os01g63830, LOC_Os11g05360, LOC_Os05g24780, LOC_Os12g33230, LOC_Os01g01830, LOC_Os03g36630, LOC_Os06g46434, LOC_Os08g28980, LOC_Os04g44790, LOC_Os11g32000, LOC_Os10g21198, LOC_Os11g47690, LOC_Os02g46370, LOC_Os09g19510, LOC_Os01g46169, LOC_Os10g11740,
LOC_Os03g15750, LOC_Os04g32404, LOC_Os09g08000, LOC_Os08g01480, LOC_Os07g40680, LOC_Os04g55080, LOC_Os01g67390, LOC_Os02g50940, LOC_Os01g07030, LOC_Os11g43530, LOC_Os05g12190, LOC_Os01g52594, LOC_Os04g10924, LOC_Os12g31540, LOC_Os10g33610, LOC_Os01g70600, LOC_Os04g49100, LOC_Os02g45320, LOC_Os02g47250, LOC_Os04g03720, LOC_Os05g41240, LOC_Os11g01130, LOC_Os04g39760, LOC_Os06g04590, LOC_Os04g32110,
LOC_Os10g28140, LOC_Os12g02570, LOC_Os09g31450, LOC_Os08g19830, LOC_Os01g39740, LOC_Os05g46440, LOC_Os02g10140, LOC_Os07g20100, LOC_Os07g43940, LOC_Os11g36630, LOC_Os03g13250, LOC_Os01g36830, LOC_Os04g01674, LOC_Os02g57760, LOC_Os03g29680, LOC_Os02g54220, LOC_Os06g32290, LOC_Os05g42400, LOC_Os06g50350, LOC_Os04g08080, LOC_Os07g46190, LOC_Os09g21550, LOC_Os07g02910, LOC_Os07g29820, LOC_Os02g17430,
LOC_Os02g50330, LOC_Os04g30310, LOC_Os03g13800, LOC_Os04g14330, LOC_Os07g40710, LOC_Os12g13810, LOC_Os05g43910, LOC_Os04g38300, LOC_Os05g11650, LOC_Os06g02870, LOC_Os02g24596, LOC_Os04g04400, LOC_Os03g32170, LOC_Os09g14900, LOC_Os02g03020, LOC_Os05g16230, LOC_Os01g40860, LOC_Os08g18740, LOC_Os02g34100, LOC_Os03g48390, LOC_Os01g40350, LOC_Os03g58170, LOC_Os08g22320, LOC_Os06g32590, LOC_Os09g10350,
LOC_Os12g05640, LOC_Os12g23350, LOC_Os06g06220, LOC_Os02g05470, LOC_Os10g34650, LOC_Os07g34350, LOC_Os02g56110, LOC_Os01g65902, LOC_Os03g51550, LOC_Os01g19030, LOC_Os01g45510, LOC_Os08g38400, LOC_Os09g38350, LOC_Os01g27590, LOC_Os10g21254, LOC_Os11g06070, LOC_Os11g38900, LOC_Os09g04890, LOC_Os02g54970, LOC_Os03g49340, LOC_Os06g48740, LOC_Os03g01018, LOC_Os11g34910, LOC_Os07g04910, LOC_Os01g42980,
LOC_Os04g41160, LOC_Os09g22300, LOC_Os02g54270, LOC_Os12g12310, LOC_Os02g42970, LOC_Os02g27500, LOC_Os07g07719, LOC_Os04g45180, LOC_Os01g28080, LOC_Os01g29350, LOC_Os03g18700, LOC_Os07g31599, LOC_Os09g36770, LOC_Os12g34270, LOC_Os10g23160, LOC_Os07g32670, LOC_Os11g37570, LOC_Os05g25630, LOC_Os07g15520, LOC_Os08g28060, LOC_Os05g29110, LOC_Os08g34249, LOC_Os03g15090, LOC_Os03g25869, LOC_Os07g22120,
LOC_Os07g11440, LOC_Os01g47110, LOC_Os11g37620, LOC_Os07g30270, LOC_Os01g53079, LOC_Os03g14750, LOC_Os08g40510, LOC_Os10g08630, LOC_Os10g40680, LOC_Os08g16940, LOC_Os06g35030, LOC_Os06g44220, LOC_Os02g17850, LOC_Os01g03900, LOC_Os07g36770, LOC_Os02g56520, LOC_Os10g04720, LOC_Os01g28830, LOC_Os03g42480, LOC_Os05g48340, LOC_Os08g43080, LOC_Os07g15600, LOC_Os04g33160, LOC_Os03g35370, LOC_Os07g11460,
LOC_Os03g42500, LOC_Os09g29970, LOC_Os05g08960, LOC_Os10g35760, LOC_Os08g17690, LOC_Os06g08860, LOC_Os12g23190, LOC_Os02g56420, LOC_Os02g29290, LOC_Os07g30620, LOC_Os02g42497, LOC_Os09g14910, LOC_Os11g33240, LOC_Os05g03630, LOC_Os07g40080, LOC_Os02g53110, LOC_Os06g16919, LOC_Os10g42754, LOC_Os05g19000, LOC_Os04g07990, LOC_Os04g17030, LOC_Os01g07840, LOC_Os02g10360, LOC_Os07g36544, LOC_Os04g08800,
LOC_Os08g32580, LOC_Os06g14460, LOC_Os02g13350, LOC_Os03g44630, LOC_Os01g62190, LOC_Os09g33480, LOC_Os07g47860, LOC_Os04g46870, LOC_Os08g40530, LOC_Os12g36910, LOC_Os05g30110, LOC_Os10g33640, LOC_Os07g14780, LOC_Os05g28670, LOC_Os12g35950, LOC_Os01g60930, LOC_Os09g23640, LOC_Os03g27010, LOC_Os05g25280, LOC_Os02g28940, LOC_Os11g12800, LOC_Os09g34320, LOC_Os12g02450, LOC_Os03g43309, LOC_Os07g36750,
LOC_Os05g05060, LOC_Os11g07910, LOC_Os11g39500, LOC_Os01g41310, LOC_Os10g33360, LOC_Os08g33370, LOC_Os10g35290, LOC_Os01g72550, LOC_Os11g05700, LOC_Os08g38630, LOC_Os12g24300, LOC_Os03g62580, LOC_Os12g04030, LOC_Os11g37530, LOC_Os05g02010, LOC_Os05g12050, LOC_Os02g29980, LOC_Os09g01320, LOC_Os06g48320, LOC_Os06g20150, LOC_Os01g08740, LOC_Os03g36530, LOC_Os06g01800, LOC_Os02g09980, LOC_Os06g13760,
LOC_Os02g47290, LOC_Os02g07770, LOC_Os05g46500, LOC_Os01g69970, LOC_Os11g05400, LOC_Os04g44440, LOC_Os08g34258, LOC_Os09g38768, LOC_Os09g01640, LOC_Os11g45380, LOC_Os05g08010, LOC_Os01g03200, LOC_Os03g63820, LOC_Os07g44220, LOC_Os01g10110, LOC_Os12g39410, LOC_Os02g05480, LOC_Os01g23700, LOC_Os08g19040, LOC_Os03g44970, LOC_Os06g39070, LOC_Os12g38850, LOC_Os01g71900, LOC_Os12g11380, LOC_Os12g15730,
LOC_Os04g07930, LOC_Os10g21290, LOC_Os01g62420, LOC_Os11g12490, LOC_Os01g73780, LOC_Os07g33350, LOC_Os01g73620, LOC_Os09g19400, LOC_Os02g51420, LOC_Os03g49230, LOC_Os03g45170, LOC_Os04g12520, LOC_Os01g05010, LOC_Os10g09160, LOC_Os01g12080, LOC_Os05g20039, LOC_Os10g42202, LOC_Os02g57050, LOC_Os12g10270, LOC_Os07g23030, LOC_Os11g26680, LOC_Os01g47550, LOC_Os10g06500, LOC_Os03g20990, LOC_Os02g41690,
LOC_Os03g08690, LOC_Os07g37156, LOC_Os03g01240, ChrSy.fgenesh.gene.83, LOC_Os12g33922, LOC_Os08g13795, LOC_Os01g14650, LOC_Os12g38630, LOC_Os02g28830, LOC_Os11g01872, LOC_Os09g37000, LOC_Os03g60470, LOC_Os10g25770, LOC_Os03g13614, LOC_Os04g16866, LOC_Os09g10190, LOC_Os07g42880, LOC_Os08g42050, LOC_Os09g25220, LOC_Os11g02130, LOC_Os01g03720, LOC_Os06g09450, LOC_Os03g28400, LOC_Os03g07570, LOC_Os01g46010,
LOC_Os07g34430, LOC_Os02g55080, LOC_Os11g17290, LOC_Os03g11300, LOC_Os11g41550, LOC_Os06g06570, LOC_Os07g43420, LOC_Os04g09560, LOC_Os05g41190, LOC_Os07g23290
